Scn1a
Organism: Rattus norvegicus (translated from human by orthology)
Evidence: text mining, prediction, high-throughput screens or automatic expansion of pathway diagrams; not curated as such by hand
Identifier: A0A0G2K6Y2

Text-mined or predicted regulation:
- Rcor2 (REST corepressor 2) induces transcription of Scn1a [ExTRI; PMID 17254023]
- Transcription factors without a cited paper, each regulates transcription of Scn1a: A0A8I5ZMQ8, Foxa1, Gata2, Runx1 [PAZAR, DoRothEA confidence D]; A6JX14, Hhex, Hnf4g [ReMap, DoRothEA confidence D]